# Photosynthesis > calvin cycle > triosephosphate isomerase

Organism: Ostreococcus lucimarinus
Source: MapMan bin assignment (Mercator4 X4, Ensembl Plants 39)

Genes assigned to this bin (2):
- OSTLU_24989 (predicted protein)
- OSTLU_36521 (predicted protein)

Identifier: 1.2.4
Parent bin: Photosynthesis > calvin cycle
